Organism: Zea mays CML247
Source: MaizeGDB_E2P2_CML247 E2P2 pathway table (computationally predicted pathway/genome database)

Reactions in order:
1. geranylgeranyl diphosphate => 9α-copalyl diphosphate (EC 5.5.1.14)
   enzyme: syn-copalyl-diphosphate synthase, encoded by Zm00023ab171360, Zm00023ab171400, Zm00023ab171430, Zm00023ab171440, Zm00023ab427430
2. 9α-copalyl diphosphate => stemod-13(17)-ene + diphosphate (EC 4.2.3.34)
   no enzyme is linked to this step in the database
3. stemod-13(17)-ene + a reduced [NADPH-hemoprotein reductase] + dioxygen => 9β-stemod-13(17)-en-19-ol + an oxidized [NADPH-hemoprotein reductase] + H2O
   no enzyme is linked to this step in the database
4. 9β-stemod-13(17)-en-19-ol + a reduced [NADPH-hemoprotein reductase] + dioxygen => 9β-stemod-13(17)-en-19-al + an oxidized [NADPH-hemoprotein reductase] + 2 H2O
   no enzyme is linked to this step in the database
5. 9β-stemod-13(17)-en-19-al + a reduced [NADPH-hemoprotein reductase] + dioxygen => 9β-stemod-13(17)-en-19-oate + an oxidized [NADPH-hemoprotein reductase] + H2O
   no enzyme is linked to this step in the database
6. stemod-13(17)-ene + 3 reduced [NADPH-hemoprotein reductase] + 3 dioxygen => 9β-stemod-13(17)-en-19-oate + 3 oxidized [NADPH-hemoprotein reductase] + 4 H2O (EC 1.14.14.111)
   no enzyme is linked to this step in the database
   follows step 2
7. 9α-copalyl diphosphate => stemar-13-ene + diphosphate (EC 4.2.3.33)
   enzyme: stemar-13-ene synthase, encoded by Zm00023ab181040
   follows step 1
8. 9α-copalyl diphosphate => (-)-9β-pimara-7,15-diene + diphosphate (EC 4.2.3.35)
   no enzyme is linked to this step in the database
   follows step 1
9. geranylgeranyl diphosphate => (-)-ent-copalyl diphosphate (EC 5.5.1.13)
   enzyme: ent-copalyl diphosphate synthase, encoded by Zm00023ab021880, Zm00023ab050100, Zm00023ab171230, Zm00023ab171240, Zm00023ab171290, Zm00023ab171320, Zm00023ab171330, Zm00023ab171340, Zm00023ab171350, Zm00023ab171370, Zm00023ab171380, Zm00023ab171390
10. (-)-ent-copalyl diphosphate => ent-sandaracopimaradiene + diphosphate (EC 4.2.3.29)
   no enzyme is linked to this step in the database
11. (-)-ent-copalyl diphosphate => ent-cassa-12,15-diene + diphosphate (EC 4.2.3.28)
   no enzyme is linked to this step in the database
   follows step 9
12. (-)-ent-copalyl diphosphate => ent-pimara-8(14),15-diene + diphosphate (EC 4.2.3.30)
   enzyme: ent-pimara-8(14),15-diene synthase, encoded by Zm00023ab048990, Zm00023ab137000, Zm00023ab181030
   follows step 9

Genes (21): Zm00023ab171360, Zm00023ab171400, Zm00023ab171430, Zm00023ab171440, Zm00023ab427430, Zm00023ab181040, Zm00023ab021880, Zm00023ab050100, Zm00023ab171230, Zm00023ab171240, Zm00023ab171290, Zm00023ab171320, Zm00023ab171330, Zm00023ab171340, Zm00023ab171350, Zm00023ab171370, Zm00023ab171380, Zm00023ab171390, Zm00023ab048990, Zm00023ab137000, Zm00023ab181030

The pathway described above is: diterpene phytoalexins precursors biosynthesis

Identifier: PWY-2981
Pathway class: Diterpenoid Biosynthesis; Terpenoid Phytoalexin Biosynthesis
Expected taxonomic range: Poaceae
Expected taxonomic range: Poaceae
References: PMID 15341631, 14675427, 15280039, 16215852, 11149940

Summary (from the reference record of this pathway):
General information: Phytoalexins are low-molecular weight compounds that are synthesized and accumulated in plants after exposure to microorganisms. They have been suggested to serve as plant antibiotics in the defense systems of plants [PMID 11149940]. Biosynthesis of phytoalexins is induced in infected leaves of rice plants. Four structurally distinct types of polycyclic diterpenes, oryzalexins A-F, (-)-phytocassanes A-E, momilactones A and B, and oryzalexin S, have been identified as phytoalexins in the infected rice leaves. The diterpenes ent-cassa-12,15-diene, ent-sandaracopimara-8(14),15-diene, 9β-pimara-7,15-diene and stemar-13-ene are thought to be the precursors to phytocassanes A-E, oryzalexins A-F, momilactones A&B and oryzalexin S, respectively [PMID 14675427]. About this pathway: This branched pathways starts with the cyclization of geranylgeranyl diphosphate into ent-copalyl diphosphate and syn-copalyl diphosphate. The catalytic conversion of these two compounds into the four diterpene hydrocarbons is achieved by diterpene cyclases thought to play key roles in the biosynthesis of rice diterpenoid phytoalexins.
